phloridzin biosynthesis

Organism: Oryza glaberrima
Source: OglaberrimaCyc enzyme list, placed on PMN pathways by enzyme name (computationally predicted pathway/genome database)

Reaction steps:
1. (E)-4-coumaroyl-CoA + NADPH + H+ => dihydro-4-coumaroyl-CoA + NADP+ (EC 1.3.1.117; RXN-11467)
   no enzyme is linked to this step in the database
2. dihydro-4-coumaroyl-CoA + 3 malonyl-CoA + 3 H+ => phloretin + 4 coenzyme A + 3 CO2 (EC 2.3.1.74; RXN-11468)
   no enzyme is linked to this step in the database
3. UDP-α-D-glucose + phloretin => phlorizin + UDP (EC 2.4.1.357; RXN-11465)
   enzyme: phloretin UDP-glycosyltransferase, encoded by ORGLA01G0227600

Genes (1): ORGLA01G0227600

Identifier: PWY-6515
Pathway class: Flavonoid Biosynthesis
Expected taxonomic range: Viridiplantae
Expected taxonomic range: Viridiplantae
References: PMID 20356611, 20410591

Summary (from the reference record of this pathway):
phlorizin is a phenylproponoid derivative also known as phloretin 2-beta glucoside, it is a dihydrochalcone and the structure closely resembles the precursors chalcones [PMID 20356611]. phlorizin was first discovered in 1835 as a bitter tasting compound in barks of apple trees. Its distribution in the plant kingdom seems more widely present in the Malus species. Tissue distribution of the compound differs considerably; in Malus pumila and Lithocarpus polystachyus it mainly exists in fruits, in Malus hupehensis it is found in the stem and root barks, young leaves and fruits. The root bark contained more of it than the stem bark [PMID 20410591]. In Malus domestica, 90% of the soluble phenolics in the leaves is that of the dihydrochalcone phlorizin. This compound has been used for medicinal properties for a long time, modern medicine uses it in the control of blood sugar levels, protective agent to the heart from scavenging oxygen free radicals and antioxidant injuries. Studies have also shown that phlorizin has estrogenic and antiestrogenic activities [PMID 20410591]. Dihydrochalcones are related to flavonoids but very less is known about their biosynthetic route, some enzymes have been cloned and it seems to depend on the presence of a dehydrogenase that can convert the substrate p-dihydrocoumaroyl-CoA from 4-coumaroyl-CoA. No phlorizin biosynthesis occurs in Pyrus communis which is a closely related species of apples. This is due to the absence of the enzyme capable of catalyzing the first step of the biosynthesis namely the formation of p-dihydrocoumaroyl-CoA from 4-coumaroyl-CoA.
